# Protein biosynthesis > translation initiation > Pre-Initiation Complex (PIC) module > eIF3 mRNA-to-PIC binding complex > component eIF3m

Organism: Medicago truncatula
Source: MapMan bin assignment (PLAZA 5.0)

Genes assigned to this bin (2):
- Medtr6g015395
- Medtr7g091480

Identifier: 17.4.1.3.13
Parent bin: Protein biosynthesis > translation initiation > Pre-Initiation Complex (PIC) module > eIF3 mRNA-to-PIC binding complex
